Glycerolipid metabolism - Polynucleobacter wuianus
KEGG pathway pwu00561
Organism: Polynucleobacter wuianus (Prokaryotes > Bacteria > Betaproteobacteria > Polynucleobacter)
Derived from the reference map by orthology, which does not show that the pathway is active here.
Class: Metabolism > Lipid metabolism

[Reactions]
- 1-Acyl-sn-glycerol 3-phosphate => Phosphatidate. Phosphatidate + CoA <=> 1-Acyl-sn-glycerol 3-phosphate + Acyl-CoA (R02241, EC 2.3.1.51). Catalysed by 1-acyl-sn-glycerol-3-phosphate acyltransferase: A8O14_05015, A8O14_10435.
- Acyl phosphate + sn-Glycerol 3-phosphate => 1-Acyl-sn-glycerol 3-phosphate. Acyl phosphate + sn-Glycerol 3-phosphate <=> 1-Acyl-sn-glycerol 3-phosphate + Orthophosphate (R12241, EC 2.3.1.275). Catalysed by acyl phosphate:glycerol-3-phosphate acyltransferase: A8O14_01585.
- 1,2-Diacyl-sn-glycerol => Phosphatidate. ATP + 1,2-Diacyl-sn-glycerol <=> ADP + Phosphatidate (R02240, EC 2.7.1.107). Catalysed by diacylglycerol kinase (ATP): A8O14_05000.
- 1,2-Diacyl-sn-glycerol => 1,2-Diacyl-3-alpha-D-glucosyl-sn-glycerol. UDP-glucose + 1,2-Diacyl-sn-glycerol <=> UDP + 1,2-Diacyl-3-alpha-D-glucosyl-sn-glycerol (R10850, EC 2.4.1.337). Catalysed by 1,2-diacylglycerol 3-alpha-glucosyltransferase/glucuronosyltransferase: A8O14_05005.
- D-Glycerate => 2-Phospho-D-glycerate. D-Glycerate + ATP <=> 2-Phospho-D-glycerate + ADP (R08572, EC 2.7.1.165). Catalysed by glycerate 2-kinase: A8O14_10555.
- Acyl-[acyl-carrier protein] => Acyl phosphate. Acyl-[acyl-carrier protein] + Orthophosphate <=> Acyl phosphate + Acyl-carrier protein (R12240, EC 2.3.1.274). Catalysed by phosphate acyltransferase: A8O14_02015.
